Glycerolipid metabolism in Streptococcus didelphis DSM 15616
Subsystem of EMBL GEMs Streptococcus didelphis DSM 15616, a genome-scale metabolic model of Streptococcus didelphis DSM 15616. It holds 3 reactions and 4 genes.
The model file names no subsystems; reactions are grouped by the subsystem or pathway that their identifiers have in BiGG, VMH, KEGG or MetaCyc, so a group may be only a fragment of its pathway.

1. Alcohol dehydrogenase  glycerol  NADP (ALCD19y), EC 1.1.1.72
   D-Glyceraldehyde + H+ + NADPH => Glycerol + NADP+  (cytosol)
   Genes: A3GU_RS0103170 [WP_018366097_1] or A3GU_RS0105685 [WP_018366574_1]

2. Dihydroxyacetone kinase (DHAK), EC 2.7.1.29
   ATP + Dihydroxyacetone => ADP + Dihydroxyacetone phosphate + H+  (cytosol)
   Genes: dhaK [WP_018365645_1]

3. D-Glyceraldehyde dehydrogenase (GLYALDDr), EC 1.2.1.3
   D-Glyceraldehyde + H2O + NAD+ => (R)-Glycerate + 2 H+ + NADH  (cytosol)
   Genes: A3GU_RS0103860 [WP_018366232_1]

Genes: A3GU_RS0103170, A3GU_RS0105685, dhaK, A3GU_RS0103860